Gluconeogenesis in Maritimibacter fusiformis

Class: Carbohydrate biosynthesis. Proteins placed by automatic annotation (unreviewed entries).

Member: pyruvate, water dikinase (EC 2.7.9.2). Genes: ppsA (FVF75_08130, A0A5D0RLQ1)
  pyruvate + ATP + H2O = phosphoenolpyruvate + AMP + phosphate + 2 H(+) [RHEA:11364]
Member: glucose-6-phosphate isomerase (EC 5.3.1.9). Genes: pgi (FVF75_00740, A0A5D0RQB0)
  alpha-D-glucose 6-phosphate = beta-D-fructose 6-phosphate [RHEA:11816]
Member: triose-phosphate isomerase (EC 5.3.1.1). Genes: tpiA (FVF75_09605, A0A5D0RIW4)
  D-glyceraldehyde 3-phosphate = dihydroxyacetone phosphate [RHEA:18585]
Member: phosphoenolpyruvate carboxykinase (ATP) (EC 4.1.1.49). Genes: pckA (FVF75_14620, A0A5D0RFD9)
  oxaloacetate + ATP = phosphoenolpyruvate + ADP + CO2 [RHEA:18617]
Member: pyruvate carboxylase (EC 6.4.1.1). Genes: FVF75_11075 (A0A5D0RJJ0)
  hydrogencarbonate + pyruvate + ATP = oxaloacetate + ADP + phosphate + H(+) [RHEA:20844]
